One subsystem of 70346.7 (emmamglass/ProbioticsAndWomensHealth), a genome-scale metabolic model of Acinetobacter variabilis: 6 reactions and 8 genes.
The model file names no subsystems; reactions are grouped by the subsystem or pathway that their identifiers have in BiGG, VMH, KEGG or MetaCyc, so a group may be only a fragment of its pathway.
Gene identifiers with a prefix, such as sld:T261_0279, appear to be sequence matches in KEGG and can belong to other species.

reaction | equation | compartment | EC | gene rule | PMID
D-Glucuronolactone:NAD+ oxidoreductase | Glucurone + 2 H2O + NAD ⇌ D-Glucarate + NADH + 3 H+ | cytosol | 1.2.1.3 | sld:T261_0279 or lsp:Bsph_0114 or alw:FOB21_03025 or bxe:Bxe_A0172 | -
L-Gulono-1,4-Lactone:Oxygen 2-Oxidoreductase | L-Gulonolactone + O2 → L-xylo-Hexulonolactone + H2O2 | cytosol | 1.1.3.8 | riv:Riv7116_6302 | -
rxn00449 | L-Ascorbate + H+ ⇌ L-xylo-Hexulonolactone | cytosol | 1.1.3.8 | riv:Riv7116_6302 | -
AA oxidase | O2 + 2 L-Ascorbate + 2 H+ → 2 Dehydroascorbate + 2 H2O | cytosol | 1.10.3.3 | mmai:sS8_0210 | -
L-ascorbate 6-phosphate lactonase | L-Ascorbate 6-phosphate + H2O ⇌ 3-keto-L-gulonate-6-phosphate | cytosol | 3.1.1.- | plen:EIM92_01785 | -
L-Galactose:Nad+ 1-Oxidoreductase | L-Galactose + NAD ⇌ L-Galactono-1,4-lactone + NADH + H+ | cytosol | 1.1.1.122, 1.1.1.316 | bri:FDF13_08190 | -

Genes: sld:T261_0279, lsp:Bsph_0114, alw:FOB21_03025, bxe:Bxe_A0172, riv:Riv7116_6302, mmai:sS8_0210, plen:EIM92_01785, bri:FDF13_08190

Subsystem: Ascorbate and aldarate metabolism